# Pyrimidine metabolism - Chelonia mydas (green sea turtle)
KEGG pathway cmy00240
Organism: Chelonia mydas (green sea turtle) (Eukaryotes > Animals > Reptiles > Testudines)
Projected from a reference pathway through KEGG orthologs, so not all of it need apply to this organism.
Class: Metabolism > Nucleotide metabolism

Pyrimidine degradation, uracil => beta-alanine, thymine => 3-aminoisobutanoate (module M00046, complete in this genome):
(1) Uracil <=> 5,6-Dihydrouracil. 5,6-Dihydrouracil + NADP+ <=> Uracil + NADPH + H+ (R00978, EC 1.3.1.2). Catalysed by dihydropyrimidine dehydrogenase (NADP+): DPYD (102931992).
(2) 5,6-Dihydrouracil <=> 3-Ureidopropionate. 5,6-Dihydrouracil + H2O <=> 3-Ureidopropionate (R02269, EC 3.5.2.2). Catalysed by dihydropyrimidinase: DPYS (102935447).
(3) 3-Ureidopropionate => beta-Alanine. 3-Ureidopropionate + H2O <=> beta-Alanine + CO2 + Ammonia (R00905, EC 3.5.1.6). Catalysed by beta-ureidopropionase: UPB1 (102930361).
(4) New starting compound: Thymine <=> (R)-5,6-Dihydrothymine. (R)-5,6-Dihydrothymine + NADP+ <=> Thymine + NADPH + H+ (R01415, EC 1.3.1.2). Catalysed by dihydropyrimidine dehydrogenase (NADP+): DPYD.
(5) (R)-5,6-Dihydrothymine <=> (R)-3-Ureidoisobutyrate. (R)-5,6-Dihydrothymine + H2O <=> (R)-3-Ureidoisobutyrate (R03055, EC 3.5.2.2). Catalysed by dihydropyrimidinase: DPYS.
(6) (R)-3-Ureidoisobutyrate => (R)-3-Amino-2-methylpropanoate. (R)-3-Ureidoisobutyrate + H2O <=> (R)-3-Amino-2-methylpropanoate + CO2 + Ammonia (R04666, EC 3.5.1.6). Catalysed by beta-ureidopropionase: UPB1.

Pyrimidine deoxyribonucleotide biosynthesis, UDP => dTTP (module M00938, complete in this genome):
(1) UDP => dUDP. dUDP + Thioredoxin disulfide + H2O <=> Thioredoxin + UDP (R02018, EC 1.17.4.1). Catalysed by ribonucleoside-diphosphate reductase subunit M1: RRM1 (102936455); ribonucleoside-diphosphate reductase subunit M2: RRM2 (102929591), RRM2B (102938774).
(2) dUDP <=> dUTP. ATP + dUDP <=> ADP + dUTP (R02331, EC 2.7.4.6). Catalysed by nucleoside-diphosphate kinase: NME3 (102942362), NME4 (102929597), NME7 (102947900), 102930643, 102931021, NME6 (102938564); adenylate/nucleoside-diphosphate kinase: AK9 (102944060).
(3) dUTP => dUMP. dUTP + H2O <=> dUMP + Diphosphate (R02100, EC 3.6.1.23). Catalysed by dUTP diphosphatase: DUT (102947328).
(4) dUMP => dTMP. dUMP + 5,10-Methylenetetrahydrofolate <=> Dihydrofolate + dTMP (R02101, EC 2.1.1.45). Catalysed by thymidylate synthase: TYMS (102937970).
(5) dTMP => dTDP. ATP + dTMP <=> ADP + dTDP (R02094, EC 2.7.4.9). Catalysed by dTMP kinase: DTYMK (102934502).
(6) dTDP <=> dTTP. ATP + dTDP <=> ADP + dTTP (R02093, EC 2.7.4.6). Catalysed by nucleoside-diphosphate kinase: NME3, NME4, NME7, 102930643, 102931021, NME6; adenylate/nucleoside-diphosphate kinase: AK9.

Pyrimidine ribonucleotide biosynthesis, UMP => UDP/UTP,CDP/CTP (module M00052, complete in this genome):
(1) UMP <=> UDP. ATP + UMP <=> ADP + UDP (R00158, EC 2.7.4.14). Catalysed by UMP-CMP kinase: CMPK1 (102938102); UMP-CMP kinase 2, mitochondrial: CMPK2 (102934308).
(2) UDP <=> UTP. ATP + UDP <=> ADP + UTP (R00156, EC 2.7.4.6). Catalysed by nucleoside-diphosphate kinase: NME3, NME4, NME7, 102930643, 102931021, NME6; adenylate/nucleoside-diphosphate kinase: AK9.
(3) UTP => CTP. ATP + UTP + Ammonia <=> ADP + Orthophosphate + CTP (R00571, EC 6.3.4.2). Catalysed by CTP synthase: CTPS2 (102937535), CTPS1 (102933900). Alternatively: ATP + UTP + L-Glutamine + H2O <=> ADP + Orthophosphate + CTP + L-Glutamate (R00573, EC 6.3.4.2). Catalysed by CTP synthase: CTPS2, CTPS1.
(4) CTP <=> CDP. ATP + CDP <=> ADP + CTP (R00570, EC 2.7.4.6). Catalysed by nucleoside-diphosphate kinase: NME3, NME4, NME7, 102930643, 102931021, NME6; adenylate/nucleoside-diphosphate kinase: AK9.

Deoxyribonucleotide biosynthesis, ADP/GDP/CDP/UDP => dATP/dGTP/dCTP/dUTP (module M00053, complete in this genome):
(1) ADP => dADP. dADP + Thioredoxin disulfide + H2O <=> Thioredoxin + ADP (R02017, EC 1.17.4.1). Catalysed by ribonucleoside-diphosphate reductase subunit M1: RRM1; ribonucleoside-diphosphate reductase subunit M2: RRM2, RRM2B.
(2) dADP => dATP. ATP + dADP <=> ADP + dATP (R01137, EC 2.7.4.6). Catalysed by nucleoside-diphosphate kinase: NME3, NME4, NME7, 102930643, 102931021, NME6; adenylate/nucleoside-diphosphate kinase: AK9.
(3) New starting compound: GDP => dGDP. dGDP + Thioredoxin disulfide + H2O <=> GDP + Thioredoxin (R02019, EC 1.17.4.1). Catalysed by ribonucleoside-diphosphate reductase subunit M1: RRM1; ribonucleoside-diphosphate reductase subunit M2: RRM2, RRM2B.
(4) dGDP => dGTP. ATP + dGDP <=> ADP + dGTP (R01857, EC 2.7.4.6). Catalysed by nucleoside-diphosphate kinase: NME3, NME4, NME7, 102930643, 102931021, NME6; adenylate/nucleoside-diphosphate kinase: AK9.
(5) New starting compound: CDP => dCDP. dCDP + Thioredoxin disulfide + H2O <=> Thioredoxin + CDP (R02024, EC 1.17.4.1). Catalysed by ribonucleoside-diphosphate reductase subunit M1: RRM1; ribonucleoside-diphosphate reductase subunit M2: RRM2, RRM2B.
(6) dCDP <=> dCTP. ATP + dCDP <=> ADP + dCTP (R02326, EC 2.7.4.6). Catalysed by nucleoside-diphosphate kinase: NME3, NME4, NME7, 102930643, 102931021, NME6; adenylate/nucleoside-diphosphate kinase: AK9.
(7) New starting compound: UDP => dUDP. Reaction R02018 (RRM1, RRM2, RRM2B), as in step 1 of module M00938.
(8) dUDP <=> dUTP. Reaction R02331 (NME3, NME4, NME7, 102930643, 102931021, NME6, AK9), as in step 2 of module M00938.

De novo pyrimidine biosynthesis, glutamine (+ PRPP) => UMP (module M00051, partly present):
(1) L-Glutamine => Carbamoyl phosphate. 2 ATP + L-Glutamine + HCO3- + H2O <=> 2 ADP + Orthophosphate + L-Glutamate + Carbamoyl phosphate (R00575, EC 6.3.5.5). Catalysed by carbamoyl-phosphate synthase / aspartate carbamoyltransferase / dihydroorotase: CAD (102941481).
(2) Carbamoyl phosphate => N-Carbamoyl-L-aspartate. Carbamoyl phosphate + L-Aspartate <=> Orthophosphate + N-Carbamoyl-L-aspartate (R01397, EC 2.1.3.2). Catalysed by carbamoyl-phosphate synthase / aspartate carbamoyltransferase / dihydroorotase: CAD.
(3) N-Carbamoyl-L-aspartate <=> (S)-Dihydroorotate. (S)-Dihydroorotate + H2O <=> N-Carbamoyl-L-aspartate (R01993, EC 3.5.2.3). Catalysed by carbamoyl-phosphate synthase / aspartate carbamoyltransferase / dihydroorotase: CAD.
(4) (S)-Dihydroorotate <=> Orotate. (S)-Dihydroorotate + Quinone <=> Orotate + Hydroquinone (R01868, EC 1.3.5.2). Catalysed by dihydroorotate dehydrogenase: DHODH (102932889).
(5) Orotate + 5-Phospho-alpha-D-ribose 1-diphosphate <=> Orotidine 5'-phosphate. Orotidine 5'-phosphate + Diphosphate <=> Orotate + 5-Phospho-alpha-D-ribose 1-diphosphate (R01870, EC 2.4.2.10). Catalysed by uridine monophosphate synthetase: UMPS (102947657).
(6) Orotidine 5'-phosphate => UMP. Orotidine 5'-phosphate <=> UMP + CO2 (R00965, EC 4.1.1.23). Catalysed by uridine monophosphate synthetase: UMPS.

Further reactions:
  UMP => Uridine. UMP + H2O <=> Uridine + Orthophosphate (R00963, EC 3.1.3.5). Catalysed by 5'-nucleotidase: NT5C1A (102930229), 102947650, NT5C2 (102942298), NT5M (102945731), NT5C (102940397), 102947995, 102948236; 5'-nucleotidase: NT5E (102942353).
  Uridine => UMP. ATP + Uridine <=> ADP + UMP (R00964, EC 2.7.1.48). Catalysed by uridine kinase: 102941028, UCK1 (102942169), UCK2 (102933493), UCKL1 (102937810).
  Uracil <=> Pseudouridine 5'-phosphate. Uracil + D-Ribose 5-phosphate <=> Pseudouridine 5'-phosphate + H2O (R01055, EC 4.2.1.70). Catalysed by pseudouridylate synthase / pseudouridine kinase: 102943015.
  Uridine => UMP. UTP + Uridine <=> UDP + UMP (R00967). Catalysed by uridine kinase: 102941028, UCK1, UCK2, UCKL1.
  Uridine => UMP. GTP + Uridine <=> GDP + UMP (R00968, EC 2.7.1.48). Catalysed by uridine kinase: 102941028, UCK1, UCK2, UCKL1.
  Uridine => UMP. ITP + Uridine <=> IDP + UMP (R00970). Catalysed by uridine kinase: 102941028, UCK1, UCK2, UCKL1.
  Uridine <=> Uracil. Uridine + Orthophosphate <=> Uracil + alpha-D-Ribose 1-phosphate (R01876, EC 2.4.2.3). Catalysed by uridine phosphorylase: UPP2 (102941851), UPP1 (102938258).
  Uridine => UMP. dGTP + Uridine <=> dGDP + UMP (R01880). Catalysed by uridine kinase: 102941028, UCK1, UCK2, UCKL1.
  Uridine => UMP. dTTP + Uridine <=> dTDP + UMP (R02097). Catalysed by uridine kinase: 102941028, UCK1, UCK2, UCKL1.
  Uridine => UMP. dCTP + Uridine <=> dCDP + UMP (R02327). Catalysed by uridine kinase: 102941028, UCK1, UCK2, UCKL1.
  Uridine => UMP. dUTP + Uridine <=> dUDP + UMP (R02332). Catalysed by uridine kinase: 102941028, UCK1, UCK2, UCKL1.
  UDP => UMP. UDP + H2O <=> UMP + Orthophosphate (R00155, EC 3.6.1.5, 3.6.1.6). Catalysed by apyrase: ENTPD8 (102946038), 102946260, 102946489, ENTPD1 (102947751), ENTPD3 (102934720); ectonucleoside triphosphate diphosphohydrolase 5/6: ENTPD6 (102933100), ENTPD5 (102944229); soluble calcium-activated nucleotidase 1: CANT1 (102947400); ectonucleoside triphosphate diphosphohydrolase 4: ENTPD4 (102944019).
  dUMP => dUDP. ATP + dUMP <=> ADP + dUDP (R02098, EC 2.7.4.9). Catalysed by dTMP kinase: DTYMK.
  dUMP => Deoxyuridine. dUMP + H2O <=> Deoxyuridine + Orthophosphate (R02102, EC 3.1.3.5, 3.1.3.89). Catalysed by 5'-nucleotidase: NT5C1A, 102947650, NT5C2, NT5M, NT5C, 102947995, 102948236; 5'-deoxynucleotidase: HDDC2 (102940868); 5'-nucleotidase: NT5E.
  Deoxyuridine => dUMP. ATP + Deoxyuridine <=> ADP + dUMP (R02099, EC 2.7.1.21). Catalysed by thymidine kinase: TK2 (102934331), TK1 (102935012).
  Deoxyuridine <=> Uracil. Deoxyuridine + Orthophosphate <=> Uracil + 2-Deoxy-D-ribose 1-phosphate (R02484, EC 2.4.2.3, 2.4.2.4). Catalysed by uridine phosphorylase: UPP2, UPP1; thymidine phosphorylase: TYMP (102930002).
  dTMP => Thymidine. dTMP + H2O <=> Thymidine + Orthophosphate (R01569, EC 3.1.3.5, 3.1.3.89). Catalysed by 5'-nucleotidase: NT5C1A, 102947650, NT5C2, NT5M, NT5C, 102947995, 102948236; 5'-deoxynucleotidase: HDDC2; 5'-nucleotidase: NT5E.
  Thymidine => dTMP. ATP + Thymidine <=> ADP + dTMP (R01567, EC 2.7.1.21). Catalysed by thymidine kinase: TK2, TK1.
  Thymidine <=> Thymine + 2-Deoxy-D-ribose 1-phosphate. Thymidine + Orthophosphate <=> Thymine + 2-Deoxy-D-ribose 1-phosphate (R01570, EC 2.4.2.4). Catalysed by thymidine phosphorylase: TYMP.
  dTDP => dTMP. dTDP + H2O <=> dTMP + Orthophosphate (R02092, EC 3.6.1.5). Catalysed by apyrase: ENTPD8, 102946260, 102946489, ENTPD1, ENTPD3.
  dTTP => dTDP. dTTP + H2O <=> dTDP + Orthophosphate (R02095, EC 3.6.1.5). Catalysed by apyrase: ENTPD8, 102946260, 102946489, ENTPD1, ENTPD3.
  dTTP => dTMP. dTTP + H2O <=> dTMP + Diphosphate (R11323, EC 3.6.1.9, 3.6.1.-). Catalysed by ectonucleotide pyrophosphatase/phosphodiesterase family member 1/3: ENPP1 (102942975), ENPP3 (102940608); putative bifunctional nucleoside triphosphate pyrophosphatase / methyltransferase: ASMTL (102941189).
  UTP => UDP. UTP + H2O <=> UDP + Orthophosphate (R00159, EC 3.6.1.5). Catalysed by apyrase: ENTPD8, 102946260, 102946489, ENTPD1, ENTPD3.
  UTP => UMP. UTP + H2O <=> UMP + Diphosphate (R00662, EC 3.6.1.9, 3.6.1.-). Catalysed by ectonucleotide pyrophosphatase/phosphodiesterase family member 1/3: ENPP1, ENPP3; putative bifunctional nucleoside triphosphate pyrophosphatase / methyltransferase: ASMTL.
  CTP => CMP. CTP + H2O <=> CMP + Diphosphate (R00515, EC 3.6.1.9, 3.6.1.-). Catalysed by ectonucleotide pyrophosphatase/phosphodiesterase family member 1/3: ENPP1, ENPP3; putative bifunctional nucleoside triphosphate pyrophosphatase / methyltransferase: ASMTL.
  Cytidine => CMP. ATP + Cytidine <=> ADP + CMP (R00513, EC 2.7.1.48). Catalysed by uridine kinase: 102941028, UCK1, UCK2, UCKL1.
  CMP => Cytidine. CMP + H2O <=> Cytidine + Orthophosphate (R00511, EC 3.1.3.5, 3.1.3.91). Catalysed by 5'-nucleotidase: NT5C1A, 102947650, NT5C2, NT5M, NT5C, 102947995, 102948236; 5'-nucleotidase: NT5E; 7-methylguanosine nucleotidase: NT5C3A (102933735), NT5C3B (102940060).
  Cytidine => CMP. UTP + Cytidine <=> UDP + CMP (R00516). Catalysed by uridine kinase: 102941028, UCK1, UCK2, UCKL1.
  CMP <=> CDP. ATP + CMP <=> ADP + CDP (R00512, EC 2.7.4.14). Catalysed by UMP-CMP kinase: CMPK1; UMP-CMP kinase 2, mitochondrial: CMPK2.
  CDP => CMP. CDP + H2O <=> CMP + Orthophosphate (R00514, EC 3.6.1.5). Catalysed by apyrase: ENTPD8, 102946260, 102946489, ENTPD1, ENTPD3.
  dCTP => dCMP. dCTP + H2O <=> dCMP + Diphosphate (R01668, EC 3.6.1.12). Catalysed by dCTP diphosphatase: DCTPP1 (119566278).
  dCMP => dUMP. dCMP + H2O <=> dUMP + Ammonia (R01663, EC 3.5.4.12). Catalysed by dCMP deaminase: DCTD (102943393).
  dCMP => Deoxycytidine. dCMP + H2O <=> Deoxycytidine + Orthophosphate (R01664, EC 3.1.3.5, 3.1.3.89). Catalysed by 5'-nucleotidase: NT5C1A, 102947650, NT5C2, NT5M, NT5C, 102947995, 102948236; 5'-deoxynucleotidase: HDDC2; 5'-nucleotidase: NT5E.
  Deoxycytidine => dCMP. ATP + Deoxycytidine <=> ADP + dCMP (R01666, EC 2.7.1.74). Catalysed by deoxycitidine/deoxyadenosine/deoxyguanosine kinase: DCK (102946796).
  dCMP <=> dCDP. ATP + dCMP <=> ADP + dCDP (R01665, EC 2.7.4.14). Catalysed by UMP-CMP kinase: CMPK1; UMP-CMP kinase 2, mitochondrial: CMPK2.
  2'-Deoxy-5-hydroxymethylcytidine-5'-diphosphate => 2'-Deoxy-5-hydroxymethylcytidine-5'-triphosphate. 2'-Deoxy-5-hydroxymethylcytidine-5'-diphosphate + ATP <=> 2'-Deoxy-5-hydroxymethylcytidine-5'-triphosphate + ADP (R00139, EC 2.7.4.6). Catalysed by nucleoside-diphosphate kinase: NME3, NME4, NME7, 102930643, 102931021, NME6.
  Deoxycytidine => Deoxyuridine. Deoxycytidine + H2O <=> Deoxyuridine + Ammonia (R02485, EC 3.5.4.5). Catalysed by cytidine deaminase: CDA (102934798).
  Cytidine => CMP. GTP + Cytidine <=> GDP + CMP (R00517, EC 2.7.1.48). Catalysed by uridine kinase: 102941028, UCK1, UCK2, UCKL1.
  Cytidine => CMP. dATP + Cytidine <=> dADP + CMP (R01548). Catalysed by uridine kinase: 102941028, UCK1, UCK2, UCKL1.
  Cytidine => Uridine. Cytidine + H2O <=> Uridine + Ammonia (R01878, EC 3.5.4.5). Catalysed by cytidine deaminase: CDA.
  Cytidine => CMP. dGTP + Cytidine <=> dGDP + CMP (R02091). Catalysed by uridine kinase: 102941028, UCK1, UCK2, UCKL1.
  Cytidine => CMP. dCTP + Cytidine <=> dCDP + CMP (R02371). Catalysed by uridine kinase: 102941028, UCK1, UCK2, UCKL1.
  Cytidine => CMP. dUTP + Cytidine <=> dUDP + CMP (R02372). Catalysed by uridine kinase: 102941028, UCK1, UCK2, UCKL1.
  CTP => CDP. CTP + H2O <=> CDP + Orthophosphate (R00569, EC 3.6.1.5). Catalysed by apyrase: ENTPD8, 102946260, 102946489, ENTPD1, ENTPD3.
  P1,P4-Bis(5'-uridyl) tetraphosphate => UTP. P1,P4-Bis(5'-uridyl) tetraphosphate + H2O <=> UTP + UMP (R00969, EC 3.6.1.17). Catalysed by bis(5'-nucleosidyl)-tetraphosphatase: NUDT2 (102936506).
  Pseudouridine => Pseudouridine 5'-phosphate. ATP + Pseudouridine <=> ADP + Pseudouridine 5'-phosphate (R03315, EC 2.7.1.83). Catalysed by pseudouridylate synthase / pseudouridine kinase: 102943015.

Compounds on the reference map, across all species:
UDP; DNA; RNA; CMP; CTP; L-Glutamine; UTP; Urea; beta-Alanine; UMP; Uracil; CDP; 5-Phospho-alpha-D-ribose 1-diphosphate; Carbamoyl phosphate; Thymine; Thymidine; 3-Oxopropanoate; dCMP; Orotate; Uridine; (S)-Dihydroorotate; dTDP; dTMP; dUMP; Cytosine; Malonate; 5,6-Dihydrouracil; N-Carbamoyl-L-aspartate; dCTP; dTTP; dUTP; Cytidine; Deoxyuridine; 2-Deoxy-D-ribose 1-phosphate; dCDP; Barbiturate; Deoxycytidine; 3',5'-Cyclic CMP; 3-Hydroxypropanoate; Orotidine 5'-phosphate; Pseudouridine 5'-phosphate; (R)-3-Amino-2-methylpropanoate; dUDP; 3'-UMP; Carbamate; Pseudouridine; Methylmalonate; 2',3'-Cyclic CMP; 2',3'-Cyclic UMP; 5-Methylcytosine; 3-Ureidopropionate; 5-Hydroxymethyldeoxycytidylate; 5-Methylbarbiturate; 3'-CMP; P1,P4-Bis(5'-uridyl) tetraphosphate; 2'-Deoxy-5-hydroxymethylcytidine-5'-diphosphate; 2'-Deoxy-5-hydroxymethylcytidine-5'-triphosphate; 3-Oxo-3-ureidopropanoate; (Z)-3-Ureidoacrylate peracid; (Z)-3-Peroxyaminoacrylate; Aminoacrylate; Ureidoacrylate; 3-Oxo-3-ureidoisobutyrate; (R)-5,6-Dihydrothymine; (R)-3-Ureidoisobutyrate; 3',5'-Cyclic UMP

Modules complete in this genome:
  Pyrimidine degradation, uracil => beta-alanine, thymine => 3-aminoisobutanoate (M00046)
  Pyrimidine ribonucleotide biosynthesis, UMP => UDP/UTP,CDP/CTP (M00052)
  Deoxyribonucleotide biosynthesis, ADP/GDP/CDP/UDP => dATP/dGTP/dCTP/dUTP (M00053)
  Pyrimidine deoxyribonucleotide biosynthesis, UDP => dTTP (M00938)

Related pathways:
  Pentose phosphate pathway; Arginine biosynthesis; Alanine, aspartate and glutamate metabolism; Valine, leucine and isoleucine degradation; beta-Alanine metabolism
